MapMan bin: Solute transport > carrier-mediated transport > DMT superfamily > solute transporter (NIPA)
Species: Arabidopsis thaliana
Database: MapMan bin assignment (MapMan store resource 532)
Identifier: 24.2.1.4
Parent bin: Solute transport > carrier-mediated transport > DMT superfamily

Genes assigned to this bin (9):
AT1G34470, AT1G71900, AT2G21120, AT3G23870, AT3G26670, AT4G09640, AT4G13800, AT4G38730, AT5G11960
